Type III secretion system in Roseinatronobacter S2

Genome GCF_029581395.1 (Alphaproteobacteria); 4 of 37 orthologous groups present.

- MltE, Lytic murein transglycosylase or regulatory protein (may contain LysM/invasin domain), includes type III secretion system proteins IagB/IpgF/YsaH (COG0741): P8S53_RS03195 (WP_277805722.1, 661 aa), P8S53_RS08715 (WP_277803576.1, 204 aa), P8S53_RS09410 (WP_277803708.1, 171 aa), P8S53_RS11625 (WP_277804130.1, 286 aa), P8S53_RS20355 (WP_277807483.1, 389 aa), P8S53_RS20380 (WP_277807488.1, 223 aa)
- SctG, Type III secretion system pilotin YscW/InvH/MxiM, SctG/YbaY family (COG3126): P8S53_RS00210 (WP_277805155.1, 315 aa)
- SctN, Flagellar biosynthesis/Type III secretion system ATPase FliI/YscN/InvC/EscN, SctN family (COG1157): P8S53_RS14560 (WP_277804694.1, 449 aa)
- SctQ, Flagellar biosynthesis/Type III secretion system protein FliN/YscQ/SpaO/HrcQ, SctQ family (COG1886): P8S53_RS08360 (WP_277803508.1, 90 aa)
Not found in this genome: FlgN (COG3418), LcrH (COG6021), LcrQ (COG6030), SctA (COG6009), SctB (COG6010), SctD (COG6011), SctE (COG5613), SctF (COG6012), SctI (COG6013), SctJ (COG4669), SctK (COG6014), SctL (COG1317), SctO (COG6015), SctP (COG6016), SctR (COG4790), SctS (COG4794), SctT (COG4791), SctU (COG4792), SctV (COG4789), SctW (COG6017), SycN (COG6023), TyeA (COG6024), YlqH (COG2257), YopE (COG6025), YopH (COG5599), YopM (COG4886), YopP (COG6026), YopR (COG6028), YopT (COG6029), YscB (COG6020), YscE (COG6019), YscG (COG6018), YscX (COG6022)
